Teichoic acid biosynthesis - Actinomyces urogenitalis
KEGG pathway auo00552
Organism: Actinomyces urogenitalis (Prokaryotes > Bacteria > Actinomycetota > Actinomyces)
Derived from the reference map by orthology, which does not show that the pathway is active here.
Only part of this genome's gene assignments is listed here.
Class: Metabolism > Glycan biosynthesis and metabolism

Reactions
- di-trans,poly-cis-Undecaprenyl diphosphate => di-trans,poly-cis-Undecaprenyl phosphate. di-trans,poly-cis-Undecaprenyl diphosphate + H2O <=> di-trans,poly-cis-Undecaprenyl phosphate + Orthophosphate (R05627, EC 3.6.1.27). Catalysed by undecaprenyl-diphosphatase: R3I39_04960.
- UDP-N-acetyl-D-glucosamine + di-trans,poly-cis-Undecaprenyl phosphate => N-Acetyl-alpha-D-glucosaminyl-diphospho-ditrans,octacis-undecaprenol. UDP-N-acetyl-D-glucosamine + di-trans,poly-cis-Undecaprenyl phosphate <=> N-Acetyl-alpha-D-glucosaminyl-diphospho-ditrans,octacis-undecaprenol + UMP (R12859, EC 2.7.8.33). Catalysed by UDP-GlcNAc:undecaprenyl-phosphate/decaprenyl-phosphate GlcNAc-1-phosphate transferase: R3I39_11005.
